Polypeptide chain elongation in Gluconacetobacter takamatsuzukensis

Class: Protein biosynthesis. Proteins placed by automatic annotation (unreviewed entries).

Other members. Genes: efp (HLH27_00215, A0A7W4KAN4)
